One subsystem of EMBL GEMs Devosia soli GH2 10, a genome-scale metabolic model of Devosia soli GH2 10: 27 reactions and 24 genes.
The model file names no subsystems; reactions are grouped by the subsystem or pathway that their identifiers have in BiGG, VMH, KEGG or MetaCyc, so a group may be only a fragment of its pathway.

- N2-Acetyl-L-ornithine + 2-Oxoglutarate <=> N-Acetyl-L-glutamate 5-semialdehyde + L-Glutamate in the cytosol. Acetylornithine transaminase (EC 2.6.1.11), encoded by WP_046143661.1.
- N-Acetyl-L-glutamate 5-semialdehyde + NADP+ + Phosphate <=> N-Acetyl-L-glutamyl 5-phosphate + H+ + NADPH in the cytosol. N-acetyl-g-glutamyl-phosphate reductase (EC 1.2.1.38), encoded by WP_046143076.1.
- Acetyl-CoA + L-Glutamate => N-Acetyl-L-glutamate + CoA + H+ in the cytosol. N-acetylglutamate synthase (EC 2.3.1.1), encoded by WP_046143282.1.
- N-Acetyl-L-glutamate + ATP => N-Acetyl-L-glutamyl 5-phosphate + ADP in the cytosol. Acetylglutamate kinase (EC 2.7.2.8), encoded by WP_046144728.1.
- ATP + L-Glutamate => ADP + L-Glutamate 5-phosphate in the cytosol. Glutamate 5-kinase (EC 2.7.2.11), encoded by WP_046143092.1.
- L-Glutamate 5-phosphate + H+ + NADPH => L-Glutamate 5-semialdehyde + NADP+ + Phosphate in the cytosol. Glutamate-5-semialdehyde dehydrogenase (EC 1.2.1.41), encoded by WP_046143012.1.
- L-Glutamate 5-semialdehyde => 1-Pyrroline-5-carboxylate + H+ + H2O in the cytosol. L-glutamate 5-semialdehyde dehydratase (spontaneous), spontaneous (no gene).
- 1-Pyrroline-5-carboxylate + 2 H2O + NAD+ => L-Glutamate + H+ + NADH in the cytosol. 1-pyrroline-5-carboxylate dehydrogenase (EC 1.5.1.12), encoded by WP_046141455.1.
- 1-Pyrroline-5-carboxylate + 2 H+ + NADPH => NADP+ + L-Proline in the cytosol. Pyrroline-5-carboxylate reductase (EC 1.5.1.2), encoded by WP_046142212.1.
- FAD + L-Proline => 1-Pyrroline-5-carboxylate + FADH2 + H+ in the cytosol. Proline dehydrogenase (EC 1.5.99.8), encoded by WP_046141455.1.
- Agmatine + H2O => Putrescine + Urea in the cytosol. Agmatinase (EC 3.5.3.11), encoded by WP_046143605.1.
- 2-Oxoglutarate + Putrescine => 4-Aminobutanal + L-Glutamate in the cytosol. Putrescine Transaminase (EC 2.6.1.82), encoded by WP_046143349.1.
- 4-Aminobutanal + H2O + NAD+ => 4-Aminobutanoate + 2 H+ + NADH in the cytosol. Aminobutyraldehyde dehydrogenase (EC 1.2.1.3), encoded by WP_046143188.1 or WP_046144507.1.
- H2O + L-Prolinylglycine => Glycine + L-Proline in the cytosol. Aminopeptidase (pro-gly), encoded by WP_046141611.1 or WP_046144484.1.
- 2 ATP + L-Glutamine + H2O + Bicarbonate => 2 ADP + Carbamoyl phosphate + L-Glutamate + 2 H+ + Phosphate in the cytosol. Carbamoyl-phosphate synthase (glutamine-hydrolysing) (EC 6.3.5.5), encoded by WP_046142145.1 or WP_046142160.1 or (WP_046142145.1 and WP_046142160.1).
- Carbamoyl phosphate + Ornithine <=> L-Citrulline + H+ + Phosphate in the cytosol. Ornithine carbamoyltransferase (EC 2.1.3.3), encoded by WP_046143660.1.
- L-Aspartate + ATP + L-Citrulline => AMP + N(omega)-(L-Arginino)succinate + H+ + Diphosphate in the cytosol. Argininosuccinate synthase (EC 6.3.4.5), encoded by WP_046142943.1.
- N(omega)-(L-Arginino)succinate <=> L-Arginine + Fumarate in the cytosol. Argininosuccinate lyase (EC 4.3.2.1), encoded by WP_046142684.1 or WP_083982708.1.
- L-Arginine + Succinyl-CoA => CoA + H+ + N2-Succinyl-L-arginine in the cytosol. Arginine succinyltransferase (EC 2.3.1.109), no gene assigned.
- 2 H+ + 2 H2O + N2-Succinyl-L-arginine => CO2 + 2 Ammonium + N2-Succinyl-L-ornithine in the cytosol. Succinylarginine dihydrolase (EC 3.5.3.23), encoded by WP_046143661.1.
- 2-Oxoglutarate + N2-Succinyl-L-ornithine => L-Glutamate + N2-Succinyl-L-glutamate 5-semialdehyde in the cytosol. Succinylornithine transaminase (EC 2.6.1.81), encoded by WP_046143661.1.
- H2O + NAD+ + N2-Succinyl-L-glutamate 5-semialdehyde => 2 H+ + NADH + N2-Succinyl-L-glutamate in the cytosol. Succinylglutamic semialdehyde dehydrogenase (EC 1.2.1.71), no gene assigned.
- H2O + N2-Succinyl-L-glutamate => L-Glutamate + Succinate in the cytosol. Succinylglutamate desuccinylase (EC 3.5.1.96), no gene assigned.
- H+ + Ornithine => CO2 + Putrescine in the cytosol. Ornithine Decarboxylase (EC 4.1.1.17), encoded by WP_046141085.1.
- 2-Oxoglutarate + Ornithine => L-Glutamate + L-Glutamate 5-semialdehyde in the cytosol. Ornithine transaminase (EC 2.6.1.13), encoded by WP_046143349.1.
- H2O + NAD+ + Succinic semialdehyde => 2 H+ + NADH + Succinate in the cytosol. Succinate-semialdehyde dehydrogenase (NAD) (EC 1.2.1.24), encoded by WP_046143683.1 or WP_046143748.1 or WP_046144660.1.
- H2O + NADP+ + Succinic semialdehyde => 2 H+ + NADPH + Succinate in the cytosol. Succinate-semialdehyde dehydrogenase (NADP) (EC 1.2.1.79), encoded by WP_046143683.1 or WP_046143748.1 or WP_046144660.1.

Genes: WP_046143188.1, WP_046144507.1, WP_046144728.1, WP_046143282.1, WP_046143661.1, WP_046143605.1, WP_046143076.1, WP_046141611.1, WP_046144484.1, WP_046142684.1, WP_083982708.1, WP_046142943.1, WP_046142145.1, WP_046142160.1, WP_046143012.1, WP_046143092.1, WP_046143660.1, WP_046141085.1, WP_046143349.1, WP_046141455.1, WP_046142212.1, WP_046143683.1, WP_046143748.1, WP_046144660.1

Subsystem: Arginine and proline metabolism